Organism: Galactobacter caseinivorans. Proteins placed by automatic annotation (unreviewed entries).

Member: 3-hydroxyisobutyrate dehydrogenase (EC 1.1.1.31). Genes: mmsB (DWQ67_10640, A0A496PHH2)
  3-hydroxy-2-methylpropanoate + NAD(+) = 2-methyl-3-oxopropanoate + NADH + H(+) [RHEA:17681]

Pathway: L-valine degradation (amino-acid degradation) in Galactobacter caseinivorans.
